Metabolic network bigg_iAM_Pf480 of Plasmodium falciparum (isolate 3D7): one group of reactions.

- Nicotinamidase (NNAM): nicotinamide + H2O <=> nicotinate + NH4(+) [cytoplasm]. Genes: Nico
- DCTP deaminase (DCTPD): H(+) + dCTP + H2O => dUTP + NH4(+) [cytoplasm]. Genes: PF3D7_1349400
- Methenyltetrahydrofolate cyclohydrolase (MTHFC): (6R)-5,10-methenyltetrahydrofolate + H2O => (6R)-10-formyltetrahydrofolate + H(+) [cytoplasm]. Genes: PF3D7_0630700
- Adenosine monophosphate deaminase (AMPDA): AMP + H(+) + H2O => IMP + NH4(+) [cytoplasm]. Genes: AMPD
- Adenosine deaminase (ADA): adenosine + H(+) + H2O => inosine + NH4(+) [cytoplasm]. Genes: ADA
- GTP cyclohydrolase I (GTPCI): GTP + H2O => 7,8-dihydroneopterin 3'-triphosphate + H(+) + formate [cytoplasm]. Genes: GCH1
- Allantoate amidinohydrolase reversible (ALLTAHr): urea + (S)-ureidoglycolate <=> allantoate + H2O [cytoplasm]. Genes: PF3D7_1440500
- Arginase (ARGN): L-arginine + H2O => urea + L-ornithine [cytoplasm]. Genes: PF3D7_0906500
- Deoxyadenosine deaminase (DADA): H(+) + 2'-deoxyadenosine + H2O => NH4(+) + 2'-deoxyinosine [cytoplasm]. Genes: ADA
- Dihydroorotase (DHORTS): (S)-dihydroorotate + H2O <=> N-carbamoyl-L-aspartate + H(+) [cytoplasm]. Genes: PF3D7_1472900

Group: Hydrolases: acting on carbon-nitrogen bonds, other than peptide bonds (EC 3.5)
